Pathway: Fatty acid degradation - Haemophilus influenzae 10810 (serotype b)
KEGG pathway hiu00071
Organism: Haemophilus influenzae 10810 (serotype b) (Prokaryotes > Bacteria > other Gammaproteobacteria > Haemophilus)
Genes are placed on KEGG's reference pathway by orthology. The organism may not use every step.
Class: Metabolism > Lipid metabolism

Reactions
* 3-Oxohexanoyl-CoA <=> Butanoyl-CoA + Acetyl-CoA. Acetyl-CoA + Butanoyl-CoA <=> CoA + 3-Oxohexanoyl-CoA (R01177, EC 2.3.1.9). Catalysed by acetyl-CoA C-acetyltransferase: HIB_09020.
* Acetoacetyl-CoA <=> Acetyl-CoA. 2 Acetyl-CoA <=> CoA + Acetoacetyl-CoA (R00238, EC 2.3.1.9). Catalysed by acetyl-CoA C-acetyltransferase: HIB_09020.
* Hexadecanoic acid <=> Palmitoyl-CoA. ATP + Hexadecanoic acid + CoA <=> AMP + Palmitoyl-CoA + Diphosphate (R01280, EC 6.2.1.3). Catalysed by long-chain-fatty-acid---CoA ligase: HIB_00020, HIB_05010.
* Primary alcohol <=> Aldehyde. Primary alcohol + NAD+ <=> Aldehyde + NADH + H+ (R00623, EC 1.1.1.1). Catalysed by S-(hydroxymethyl)glutathione dehydrogenase / alcohol dehydrogenase: HIB_02360.

Modules complete in this genome
* beta-Oxidation, acyl-CoA synthesis (M00086)
